A KEGG organism pathway
Organism: Budorcas taxicolor (takin) (Eukaryotes > Animals > Mammals > Artiodactyla)
Derived from the reference map by orthology, which does not show that the pathway is active here.

Interactions and regulation (reference wiring, genes placed by orthology)
Key: -> activation, -| inhibition, => induced expression, =| repressed expression, --- binding, -+- dissociation, ..> indirect effect, -/- lost interaction, ... state change.
ELF1 group (ELF1, ELF2, ELF4, 128071341 [ELF1_2_4]) => CASP7
PRDX2/PRDX4 -| XIAP
XIAP -| CASP7; TRAF4
CASP7 -| LMNB1/LMNB2; EIF5; PARP1/128066551 [PARP1]
TRAF4 -> MAP3K5
MAP3K5 -> MAPK8/MAPK10/MAPK9 (indirect effect)
MAPK8/MAPK10/MAPK9 -> JUN (phosphorylation)
JUN => DUSP10
DUSP10 -| MAPK8/MAPK10/MAPK9
EIF2AK3 -> ATF4/128048350 [ATF4]
ATF4/128048350 [ATF4] -| XIAP (repression)
HTRA2 -| XIAP
CASP8 -> CASP7
EGFR -> KRAS
KRAS -> BRAF
BRAF -> MAPK3/MAPK1
the complex of STK3 + SAV1 + LATS1/LATS2 -| XIAP (repression)
ATM -> TP63
ATR -> TP63
TRAF6 -> the complex of TAB2 + MAP3K7
MAP3K7 -> MAP2K7 (phosphorylation)
MAP2K7 -> MAPK8/MAPK10/MAPK9 (phosphorylation)

Genes
APAF1 (128048021): apoptotic protease-activating factor 1 [K02084]
BOK (128045222): Bcl-2-related ovarian killer protein [K02561]
TRAF6 (128060227): TNF receptor-associated factor 6 [K03175; EC 2.3.2.27]
EIF5 (128066402): translation initiation factor 5 [K03262]
PRDX2 (128050839): peroxiredoxin-2 [K03386; EC 1.11.1.24]
PRDX4 (128070019): peroxiredoxin-4 isoform X1 [K03386; EC 1.11.1.24]
EGFR (128051614): epidermal growth factor receptor isoform X1 [K04361; EC 2.7.10.1]
BRAF (128046969): serine/threonine-protein kinase B-raf isoform X1 [K04365; EC 2.7.11.1]
MAPK3 (128043958): mitogen-activated protein kinase 3 [K04371; EC 2.7.11.24]
MAPK1 (128062160): mitogen-activated protein kinase 1 [K04371; EC 2.7.11.24]
ATF4 (128047885): cyclic AMP-dependent transcription factor ATF-4 [K04374]
128048350: cyclic AMP-dependent transcription factor ATF-4 [K04374]
CASP7 (128067718): caspase-7 isoform X1 [K04397; EC 3.4.22.60]
CASP8 (128064775): caspase-8 [K04398; EC 3.4.22.61]
TAB2 (128053126): TGF-beta-activated kinase 1 and MAP3K7-binding protein 2 [K04404]
STK3 (128059540): serine/threonine-protein kinase 3 [K04412]
MAP3K5 (128053214): mitogen-activated protein kinase kinase kinase 5 [K04426; EC 2.7.11.25]
MAP3K7 (128053252): mitogen-activated protein kinase kinase kinase 7 [K04427; EC 2.7.11.25]
MAP2K7 (128050697): dual specificity mitogen-activated protein kinase kinase 7 isoform X1 [K04431; EC 2.7.12.2]
MAPK8 (128047244): mitogen-activated protein kinase 8 isoform X1 [K04440; EC 2.7.11.24]
MAPK10 (128049619): mitogen-activated protein kinase 10 [K04440; EC 2.7.11.24]
MAPK9 (128051495): mitogen-activated protein kinase 9 isoform X1 [K04440; EC 2.7.11.24]
JUN (128044447): transcription factor Jun [K04448]
XIAP (128070186): E3 ubiquitin-protein ligase XIAP [K04725; EC 2.3.2.27]
AIFM1 (128069798): apoptosis-inducing factor 1, mitochondrial isoform X1 [K04727; EC 1.-.-.-]
ATM (128060504): serine-protein kinase ATM [K04728; EC 2.7.11.1]
TSPO (128048545): translocator protein [K05770]
TSPO2 (128055619): LOW QUALITY PROTEIN: translocator protein 2 [K05770]
MFN2 (128061807): mitofusin-2 [K06030; EC 3.6.5.-]
ATR (128053092): serine/threonine-protein kinase ATR [K06640; EC 2.7.11.1]
LMNB1 (128050441): lamin-B1 [K07611]
LMNB2 (128050585): lamin-B2 [K07611]
KRAS (128047937): GTPase KRas [K07827]
RHOT1 (128065676): mitochondrial Rho GTPase 1 [K07870; EC 3.6.5.-]
HTRA2 (128055221): serine protease HTRA2, mitochondrial [K08669; EC 3.4.21.108]
128046227: cytochrome c [K08738]
128053843: cytochrome c [K08738]
128053924: cytochrome c [K08738]
128054019: cytochrome c [K08738]
128069489: cytochrome c [K08738]
LATS1 (128053391): serine\/threonine-protein kinase LATS1 [K08791; EC 2.7.11.1]
LATS2 (128057498): serine\/threonine-protein kinase LATS2 [K08791; EC 2.7.11.1]
EIF2AK3 (128056196): eukaryotic translation initiation factor 2-alpha kinase 3 [K08860; EC 2.7.11.1]
ELF1 (128057687): E74-like factor 1/2/4 [K09428]
ELF2 (128062034): E74-like factor 1/2/4 [K09428]
ELF4 (128070225): E74-like factor 1/2/4 [K09428]
128071341: E74-like factor 1/2/4 [K09428]
TRAF4 (128065129): TNF receptor-associated factor 4 [K09848]
TP63 (128052642): tumor protein p63 [K10149]
BIRC6 (128056703): baculoviral IAP repeat-containing protein 6 [K10586; EC 2.3.2.23]
SAV1 (128054436): scaffold protein salvador [K16686]
DNM1L (128048763): dynamin-1-like protein isoform X1 [K17065; EC 3.6.5.5]
DUSP10 (128061430): dual specificity protein phosphatase 10 [K20216; EC 3.1.3.16, 3.1.3.48]
PARP1 (128061402): poly [ADP-ribose] polymerase 1 [K24070; EC 2.4.2.30]
128066551: poly [ADP-ribose] polymerase 1-like [K24070; EC 2.4.2.30]

This pathway is Apoptosis - fly - Budorcas taxicolor (takin).
KEGG pathway btax04214
Class: Cellular Processes > Cell growth and death
